Organism: Mesohalobacter halotolerans. Proteins placed by automatic annotation (unreviewed entries).

Sub-pathway: acetyl-CoA from acetate
Step 1 of 2: acetate kinase (EC 2.7.2.1). Genes: ackA (FCN74_06280, A0A4V6XYB0)
  acetate + ATP = acetyl phosphate + ADP [RHEA:11352]
Step 2 of 2: phosphate acetyltransferase (EC 2.3.1.8). Genes: FCN74_06285 (A0A4U5TRC2)
  acetyl-CoA + phosphate = acetyl phosphate + CoA [RHEA:19521]

Pathway: acetyl-CoA biosynthesis (metabolic intermediate biosynthesis) in Mesohalobacter halotolerans.
